Prupe.6G165700 targets
Prunus persica, PlantRegMap

Method: promoter scan with the factor's binding motif, no further support

Genes with the motif in their promoter (724):
Prupe.1G000500, Prupe.1G000800, Prupe.1G003500, Prupe.1G003900, Prupe.1G005500, Prupe.1G006700, Prupe.1G009200, Prupe.1G009300, Prupe.1G026400, Prupe.1G026700, Prupe.1G032700, Prupe.1G033200, Prupe.1G034400, Prupe.1G035400, Prupe.1G049300, Prupe.1G049700, Prupe.1G056900, Prupe.1G057400, Prupe.1G061900, Prupe.1G066700, Prupe.1G075900, Prupe.1G076600, Prupe.1G077600, Prupe.1G087500, Prupe.1G089500,
Prupe.1G089900, Prupe.1G090700, Prupe.1G103600, Prupe.1G103800, Prupe.1G106500, Prupe.1G107600, Prupe.1G108600, Prupe.1G115500, Prupe.1G131400, Prupe.1G137700, Prupe.1G139000, Prupe.1G141000, Prupe.1G146500, Prupe.1G149500, Prupe.1G154900, Prupe.1G157800, Prupe.1G159300, Prupe.1G159600, Prupe.1G161600, Prupe.1G162000, Prupe.1G167900, Prupe.1G168000, Prupe.1G174700, Prupe.1G188300, Prupe.1G200300,
Prupe.1G203500, Prupe.1G204300, Prupe.1G206800, Prupe.1G210000, Prupe.1G210600, Prupe.1G212400, Prupe.1G221000, Prupe.1G223900, Prupe.1G225100, Prupe.1G226100, Prupe.1G227800, Prupe.1G228400, Prupe.1G228500, Prupe.1G230100, Prupe.1G234900, Prupe.1G236000, Prupe.1G243700, Prupe.1G250600, Prupe.1G250700, Prupe.1G251300, Prupe.1G255100, Prupe.1G257200, Prupe.1G257700, Prupe.1G267100, Prupe.1G269200,
Prupe.1G270300, Prupe.1G278600, Prupe.1G280300, Prupe.1G284200, Prupe.1G285000, Prupe.1G289300, Prupe.1G289500, Prupe.1G290000, Prupe.1G292200, Prupe.1G296700, Prupe.1G299700, Prupe.1G300800, Prupe.1G301000, Prupe.1G302900, Prupe.1G303000, Prupe.1G307600, Prupe.1G309800, Prupe.1G317400, Prupe.1G320100, Prupe.1G320500, Prupe.1G320800, Prupe.1G322300, Prupe.1G322700, Prupe.1G327700, Prupe.1G328900,
Prupe.1G329400, Prupe.1G329500, Prupe.1G332400, Prupe.1G334400, Prupe.1G335100, Prupe.1G336200, Prupe.1G339800, Prupe.1G340700, Prupe.1G341800, Prupe.1G343900, Prupe.1G353100, Prupe.1G353200, Prupe.1G357800, Prupe.1G360200, Prupe.1G361100, Prupe.1G362500, Prupe.1G366300, Prupe.1G366400, Prupe.1G372300, Prupe.1G373900, Prupe.1G391900, Prupe.1G393000, Prupe.1G402000, Prupe.1G409000, Prupe.1G420200,
Prupe.1G423800, Prupe.1G425200, Prupe.1G426000, Prupe.1G428200, Prupe.1G430000, Prupe.1G430200, Prupe.1G434300, Prupe.1G434400, Prupe.1G435000, Prupe.1G437700, Prupe.1G440700, Prupe.1G442700, Prupe.1G443900, Prupe.1G444000, Prupe.1G469100, Prupe.1G472600, Prupe.1G486300, Prupe.1G500100, Prupe.1G502000, Prupe.1G509200, Prupe.1G513900, Prupe.1G515500, Prupe.1G521400, Prupe.1G526200, Prupe.1G530700,
Prupe.1G534900, Prupe.1G536000, Prupe.1G540000, Prupe.1G545600, Prupe.1G546000, Prupe.1G558800, Prupe.1G559600, Prupe.1G561100, Prupe.1G563800, Prupe.1G568600, Prupe.1G569100, Prupe.1G570900, Prupe.1G572400, Prupe.1G573000, Prupe.1G574200, Prupe.1G575600, Prupe.1G575700, Prupe.1G578700, Prupe.1G582300, Prupe.1G586300, Prupe.2G005000, Prupe.2G007900, Prupe.2G009700, Prupe.2G019300, Prupe.2G020700,
Prupe.2G023200, Prupe.2G028300, Prupe.2G028500, Prupe.2G029200, Prupe.2G038300, Prupe.2G038900, Prupe.2G040000, Prupe.2G040400, Prupe.2G042800, Prupe.2G045800, Prupe.2G046900, Prupe.2G048500, Prupe.2G055300, Prupe.2G059800, Prupe.2G066000, Prupe.2G066200, Prupe.2G073500, Prupe.2G074400, Prupe.2G074700, Prupe.2G078000, Prupe.2G079100, Prupe.2G081500, Prupe.2G083600, Prupe.2G088400, Prupe.2G094300,
Prupe.2G096900, Prupe.2G097500, Prupe.2G098600, Prupe.2G103200, Prupe.2G109100, Prupe.2G114500, Prupe.2G122400, Prupe.2G128700, Prupe.2G130800, Prupe.2G131100, Prupe.2G131200, Prupe.2G139800, Prupe.2G140600, Prupe.2G145800, Prupe.2G148000, Prupe.2G148500, Prupe.2G149500, Prupe.2G149700, Prupe.2G152600, Prupe.2G157300, Prupe.2G157600, Prupe.2G160600, Prupe.2G167300, Prupe.2G171400, Prupe.2G176100,
Prupe.2G188400, Prupe.2G194200, Prupe.2G195000, Prupe.2G200400, Prupe.2G201500, Prupe.2G202100, Prupe.2G206900, Prupe.2G211100, Prupe.2G214200, Prupe.2G217100, Prupe.2G217200, Prupe.2G218200, Prupe.2G218400, Prupe.2G225500, Prupe.2G227700, Prupe.2G227900, Prupe.2G228500, Prupe.2G228800, Prupe.2G233800, Prupe.2G233900, Prupe.2G236600, Prupe.2G248500, Prupe.2G253200, Prupe.2G254200, Prupe.2G254300,
Prupe.2G255500, Prupe.2G256600, Prupe.2G257000, Prupe.2G263500, Prupe.2G268300, Prupe.2G272000, Prupe.2G277000, Prupe.2G295200, Prupe.2G295900, Prupe.2G297000, Prupe.2G298900, Prupe.2G300600, Prupe.2G301500, Prupe.2G301700, Prupe.2G302300, Prupe.2G304100, Prupe.2G305400, Prupe.2G305500, Prupe.2G308200, Prupe.2G312200, Prupe.2G329600, Prupe.3G002200, Prupe.3G004400, Prupe.3G009400, Prupe.3G010500,
Prupe.3G015500, Prupe.3G018700, Prupe.3G018800, Prupe.3G026600, Prupe.3G028500, Prupe.3G033000, Prupe.3G036200, Prupe.3G036400, Prupe.3G044200, Prupe.3G053100, Prupe.3G060800, Prupe.3G063400, Prupe.3G064300, Prupe.3G077600, Prupe.3G079900, Prupe.3G080600, Prupe.3G085900, Prupe.3G087700, Prupe.3G089300, Prupe.3G093600, Prupe.3G093900, Prupe.3G095100, Prupe.3G099400, Prupe.3G099500, Prupe.3G103700,
Prupe.3G105000, Prupe.3G105600, Prupe.3G110500, Prupe.3G115400, Prupe.3G118000, Prupe.3G118700, Prupe.3G119300, Prupe.3G120500, Prupe.3G126200, Prupe.3G126700, Prupe.3G127100, Prupe.3G128600, Prupe.3G144700, Prupe.3G146300, Prupe.3G148700, Prupe.3G149100, Prupe.3G151400, Prupe.3G151800, Prupe.3G154900, Prupe.3G166200, Prupe.3G169300, Prupe.3G170100, Prupe.3G180600, Prupe.3G182300, Prupe.3G183500,
Prupe.3G184700, Prupe.3G199900, Prupe.3G201100, Prupe.3G209300, Prupe.3G217700, Prupe.3G218300, Prupe.3G218400, Prupe.3G223700, Prupe.3G225100, Prupe.3G233000, Prupe.3G240600, Prupe.3G246100, Prupe.3G257100, Prupe.3G258700, Prupe.3G259600, Prupe.3G264400, Prupe.3G269000, Prupe.3G279400, Prupe.3G281600, Prupe.3G283200, Prupe.3G284100, Prupe.3G284200, Prupe.3G285500, Prupe.3G291200, Prupe.3G294300,
Prupe.3G297300, Prupe.3G298500, Prupe.3G306300, Prupe.3G310900, Prupe.3G312200, Prupe.4G003200, Prupe.4G006800, Prupe.4G009000, Prupe.4G013500, Prupe.4G016700, Prupe.4G016900, Prupe.4G023500, Prupe.4G026800, Prupe.4G028400, Prupe.4G036300, Prupe.4G042000, Prupe.4G047100, Prupe.4G048200, Prupe.4G053500, Prupe.4G058600, Prupe.4G061000, Prupe.4G066800, Prupe.4G068200, Prupe.4G068600, Prupe.4G068900,
Prupe.4G071700, Prupe.4G080900, Prupe.4G082500, Prupe.4G089900, Prupe.4G093000, Prupe.4G093100, Prupe.4G093200, Prupe.4G099200, Prupe.4G101100, Prupe.4G101300, Prupe.4G102400, Prupe.4G106000, Prupe.4G121100, Prupe.4G124100, Prupe.4G128100, Prupe.4G137500, Prupe.4G154500, Prupe.4G169800, Prupe.4G171900, Prupe.4G184200, Prupe.4G189500, Prupe.4G191700, Prupe.4G198300, Prupe.4G207400, Prupe.4G216900,
Prupe.4G226300, Prupe.4G236400, Prupe.4G245100, Prupe.4G248000, Prupe.4G254400, Prupe.4G256300, Prupe.4G260700, Prupe.4G262200, Prupe.4G262600, Prupe.4G264500, Prupe.4G269900, Prupe.4G271300, Prupe.4G273500, Prupe.4G275400, Prupe.4G277100, Prupe.4G278600, Prupe.4G285300, Prupe.5G011100, Prupe.5G011500, Prupe.5G011600, Prupe.5G014000, Prupe.5G024200, Prupe.5G033400, Prupe.5G033800, Prupe.5G038300,
Prupe.5G042300, Prupe.5G044300, Prupe.5G046500, Prupe.5G047100, Prupe.5G047200, Prupe.5G048300, Prupe.5G055500, Prupe.5G067300, Prupe.5G067400, Prupe.5G070300, Prupe.5G072100, Prupe.5G072900, Prupe.5G084300, Prupe.5G084600, Prupe.5G099000, Prupe.5G106000, Prupe.5G112400, Prupe.5G113900, Prupe.5G115200, Prupe.5G117300, Prupe.5G118100, Prupe.5G118800, Prupe.5G119100, Prupe.5G124200, Prupe.5G130300,
Prupe.5G130500, Prupe.5G136200, Prupe.5G139800, Prupe.5G141100, Prupe.5G147800, Prupe.5G159300, Prupe.5G160000, Prupe.5G169900, Prupe.5G172100, Prupe.5G181600, Prupe.5G186100, Prupe.5G186200, Prupe.5G186600, Prupe.5G193100, Prupe.5G196600, Prupe.5G197100, Prupe.5G198600, Prupe.5G207500, Prupe.5G209900, Prupe.5G210400, Prupe.5G214800, Prupe.5G214900, Prupe.5G215400, Prupe.5G216400, Prupe.5G228900,
Prupe.5G240600, Prupe.5G242800, Prupe.6G004700, Prupe.6G007000, Prupe.6G012800, Prupe.6G018100, Prupe.6G021100, Prupe.6G021900, Prupe.6G022400, Prupe.6G031900, Prupe.6G039300, Prupe.6G040300, Prupe.6G046700, Prupe.6G054800, Prupe.6G062100, Prupe.6G067200, Prupe.6G069000, Prupe.6G073800, Prupe.6G075500, Prupe.6G077400, Prupe.6G093700, Prupe.6G104200, Prupe.6G106000, Prupe.6G108800, Prupe.6G113600,
Prupe.6G116000, Prupe.6G117100, Prupe.6G123100, Prupe.6G125100, Prupe.6G125200, Prupe.6G126300, Prupe.6G127800, Prupe.6G128200, Prupe.6G131000, Prupe.6G132600, Prupe.6G140700, Prupe.6G141400, Prupe.6G145800, Prupe.6G146600, Prupe.6G149300, Prupe.6G155000, Prupe.6G158500, Prupe.6G165700, Prupe.6G168700, Prupe.6G171900, Prupe.6G172000, Prupe.6G173300, Prupe.6G173900, Prupe.6G176700, Prupe.6G177000,
Prupe.6G178800, Prupe.6G181800, Prupe.6G183800, Prupe.6G187700, Prupe.6G195000, Prupe.6G196000, Prupe.6G196400, Prupe.6G200300, Prupe.6G206200, Prupe.6G217100, Prupe.6G218300, Prupe.6G224600, Prupe.6G240100, Prupe.6G240200, Prupe.6G244200, Prupe.6G245800, Prupe.6G252800, Prupe.6G254800, Prupe.6G256800, Prupe.6G257600, Prupe.6G261800, Prupe.6G265700, Prupe.6G269600, Prupe.6G276400, Prupe.6G276500,
Prupe.6G279400, Prupe.6G284000, Prupe.6G291200, Prupe.6G291300, Prupe.6G292400, Prupe.6G293400, Prupe.6G296100, Prupe.6G297600, Prupe.6G301800, Prupe.6G311100, Prupe.6G331400, Prupe.6G335700, Prupe.6G336000, Prupe.6G344900, Prupe.6G346300, Prupe.6G357500, Prupe.6G357600, Prupe.6G364300, Prupe.6G365600, Prupe.7G005300, Prupe.7G005600, Prupe.7G006900, Prupe.7G007000, Prupe.7G013500, Prupe.7G018100,
Prupe.7G019000, Prupe.7G019600, Prupe.7G024900, Prupe.7G041100, Prupe.7G042800, Prupe.7G053200, Prupe.7G055700, Prupe.7G059600, Prupe.7G060300, Prupe.7G068200, Prupe.7G076700, Prupe.7G079900, Prupe.7G081400, Prupe.7G081500, Prupe.7G086900, Prupe.7G090800, Prupe.7G092200, Prupe.7G097100, Prupe.7G105700, Prupe.7G107100, Prupe.7G119100, Prupe.7G134000, Prupe.7G134100, Prupe.7G136300, Prupe.7G141000,
Prupe.7G154000, Prupe.7G154500, Prupe.7G154600, Prupe.7G161200, Prupe.7G162100, Prupe.7G162200, Prupe.7G163300, Prupe.7G164800, Prupe.7G169100, Prupe.7G174000, Prupe.7G179500, Prupe.7G179900, Prupe.7G180100, Prupe.7G180200, Prupe.7G180600, Prupe.7G185000, Prupe.7G187200, Prupe.7G190600, Prupe.7G193900, Prupe.7G200200, Prupe.7G200900, Prupe.7G204200, Prupe.7G204600, Prupe.7G205700, Prupe.7G207900,
Prupe.7G212100, Prupe.7G220700, Prupe.7G222100, Prupe.7G226800, Prupe.7G227100, Prupe.7G227300, Prupe.7G228500, Prupe.7G237700, Prupe.7G240300, Prupe.7G241600, Prupe.7G250400, Prupe.7G255500, Prupe.7G260600, Prupe.7G267500, Prupe.7G268400, Prupe.7G268600, Prupe.7G269400, Prupe.8G000800, Prupe.8G003500, Prupe.8G003600, Prupe.8G004000, Prupe.8G004300, Prupe.8G007900, Prupe.8G008000, Prupe.8G008400,
Prupe.8G009200, Prupe.8G022900, Prupe.8G030300, Prupe.8G031500, Prupe.8G033200, Prupe.8G034800, Prupe.8G040800, Prupe.8G043600, Prupe.8G046200, Prupe.8G054700, Prupe.8G055900, Prupe.8G056200, Prupe.8G057200, Prupe.8G057900, Prupe.8G058600, Prupe.8G065700, Prupe.8G067100, Prupe.8G069200, Prupe.8G073200, Prupe.8G074500, Prupe.8G080000, Prupe.8G084200, Prupe.8G087300, Prupe.8G088500, Prupe.8G106000,
Prupe.8G106900, Prupe.8G117900, Prupe.8G119400, Prupe.8G121900, Prupe.8G122700, Prupe.8G124900, Prupe.8G125000, Prupe.8G125100, Prupe.8G125400, Prupe.8G126300, Prupe.8G129800, Prupe.8G142200, Prupe.8G152900, Prupe.8G156000, Prupe.8G158600, Prupe.8G162400, Prupe.8G162900, Prupe.8G165500, Prupe.8G169000, Prupe.8G170900, Prupe.8G173700, Prupe.8G179500, Prupe.8G186300, Prupe.8G201900, Prupe.8G206800,
Prupe.8G213000, Prupe.8G217400, Prupe.8G218600, Prupe.8G218700, Prupe.8G223800, Prupe.8G226200, Prupe.8G226700, Prupe.8G230400, Prupe.8G235200, Prupe.8G239500, Prupe.8G239800, Prupe.8G239900, Prupe.8G243400, Prupe.8G245000, Prupe.8G247600, Prupe.8G248400, Prupe.8G249000, Prupe.8G257900, Prupe.8G267500, Prupe.8G267600, Prupe.8G267800, Prupe.8G271300, Prupe.I004400, Prupe.I005000
